Heme O biosynthesis in Pseudonocardia hydrocarbonoxydans

Class: Porphyrin-containing compound metabolism. Proteins placed by automatic annotation (unreviewed entries).

Sub-pathway: heme O from protoheme
Step 1 of 1: heme o synthase (EC 2.5.1.141). Genes: cyoE (PHY01_01930, A0A4Y3WIR3)
  heme b + (2E,6E)-farnesyl diphosphate + H2O = Fe(II)-heme o + diphosphate [RHEA:28070]
